A KEGG organism pathway
Organism: Brucella ovis (Prokaryotes > Bacteria > Alphaproteobacteria > Brucella)
Projected from a reference pathway through KEGG orthologs, so not all of it need apply to this organism.

Genes:
secY (BOV_1176): preprotein translocase, SecY subunit [K03076]
secE (BOV_1211): preprotein translocase, SecE subunit [K03073]
BOV_1096: protein-export membrane protein [K03075]
BOV_1284: protein-export membrane protein, SecD/SecF family [K12257]
BOV_0887: protein-export membrane protein, SecD/SecF family [K12257]
yajC (BOV_0886): preprotein translocase, YajC subunit [K03210]
BOV_A0964: inner-membrane protein, 60 kDa [K03217]
secA (BOV_1871): preprotein translocase, SecA subunit [K03070; EC 7.4.2.8]
secB (BOV_1992): protein-export chaperone SecB [K03071]
ffh (BOV_1758): signal recognition particle protein [K03106; EC 3.6.5.4]
BOV_1861: cell division protein FtsY [K03110]
BOV_0873: putative Sec-independent protein translocase protein TatA [K03116]
tatB (BOV_0874): twin arginine-targeting protein translocase TatB [K03117]
tatC (BOV_0875): twin arginine-targeting protein translocase TatC [K03118]
lepB (BOV_0653): signal peptidase I [K03100; EC 3.4.21.89]
lspA (BOV_0144): signal peptidase II [K03101; EC 3.4.23.36]

Name of this pathway: Protein export - Brucella ovis
KEGG pathway bov03060
Class: Genetic Information Processing > Folding, sorting and degradation

The protein export is the active transport of proteins from the cytoplasm to the exterior of the cell, or to the periplasmic compartment in Gram-negative bacteria. The sec dependent pathway is the general protein export system that transports newly synthesized proteins into or across the cell membrane. The translocation channel is formed from a conserved trimeric membrane protein complex, called the Sec61/SecY complex. The twin-arginine translocation (Tat) pathway is another protein transport system that transports folded proteins in bacteria, archaea, and chloroplasts. Many Tat systems comprise three functionally different membrane proteins, TatA, TatB, and TatC, but TatA and TatE seem to have overlapping functions, with TatA having by far the more important role.
